# Protein biosynthesis > ribosome biogenesis > small ribosomal subunit (SSU) > SSU proteome > component RPS11

Organism: Magnolia biondii
Source: MapMan bin assignment (PLAZA 5.0)

Genes assigned to this bin (3):
- MBI16_g05029_MAGBIO
- MBI16_g24167_MAGBIO
- MBI16_g34661_MAGBIO

Identifier: 17.1.3.1.12
Parent bin: Protein biosynthesis > ribosome biogenesis > small ribosomal subunit (SSU) > SSU proteome
